Organism: Homo sapiens
Evidence: text mining, prediction, high-throughput screens or automatic expansion of pathway diagrams; not curated as such by hand

Text-mined or predicted regulation:
Transcription factors without a cited paper, each regulates transcription of [this gene product]: CTCF [ENCODE-proximal, PAZAR, DoRothEA confidence D]; ESR1 [HOCOMOCO, JASPAR, PAZAR, DoRothEA confidence C]; ETS1, FOS, FOXA1, GATA2, MITF, SOX2, STAT1, TFAP2C [PAZAR, DoRothEA confidence D]; GATA3 [JASPAR, PAZAR, DoRothEA confidence C]; HBP1, NFYB, SMAD5, SRF, TBP, ZHX1, ZHX2 [ReMap, DoRothEA confidence D]; HNF4G, NR3C1, SREBF1, ZNF274 [ENCODE-proximal]; MNT, NFYA [ARACNe-GTEx, ReMap, DoRothEA confidence C]; NRF1 [ARACNe-GTEx, ENCODE-proximal, ReMap, DoRothEA confidence C]; ZNF263 [ENCODE-proximal, JASPAR, PAZAR, DoRothEA confidence C]
Phosphorylation at Ser573 by CASP3 [REACH; PMID 21904669]

Target: ACIN1
Identifier: Q9UKV3
Protein name: Apoptotic chromatin condensation inducer in the nucleus